Organism: Dysgonomonas mossii DSM 22836. Proteins placed by automatic annotation (unreviewed entries).

Sub-pathway: menaquinol from 1,4-dihydroxy-2-naphthoate
Step 1 of 2: 1,4-dihydroxy-2-naphthoate polyprenyltransferase (EC 2.5.1.74). Genes: menA (HMPREF9456_00986, F8WZ86)
  an all-trans-polyprenyl diphosphate + 1,4-dihydroxy-2-naphthoate + H(+) = a 2-demethylmenaquinol + CO2 + diphosphate [RHEA:26478]
Step 2 of 2: demethylmenaquinone methyltransferase (EC 2.1.1.163). Genes: menG (HMPREF9456_00386, F8WVP7)
  a 2-demethylmenaquinol + S-adenosyl-L-methionine = a menaquinol + S-adenosyl-L-homocysteine + H(+) [RHEA:42640]

Not placed at a step:
Other members. Genes: HMPREF9456_01763 (F8X001)

Pathway: menaquinone biosynthesis (quinol/quinone metabolism) in Dysgonomonas mossii DSM 22836.
